# Pyrimidine metabolism - Cordyceps militaris
KEGG pathway cmt00240
Organism: Cordyceps militaris (Eukaryotes > Fungi > Ascomycetes > Sordariomycetes)
Derived from the reference map by orthology, which does not show that the pathway is active here.
Class: Metabolism > Nucleotide metabolism

## Pyrimidine deoxyribonucleotide biosynthesis, UDP => dTTP (module M00938, complete in this genome)
Step 1: UDP => dUDP. dUDP + Thioredoxin disulfide + H2O <=> Thioredoxin + UDP (R02018, EC 1.17.4.1). Catalysed by ribonucleoside-diphosphate reductase subunit M1: CCM_01863; ribonucleoside-diphosphate reductase subunit M2: CCM_05761.
Step 2: dUDP <=> dUTP. ATP + dUDP <=> ADP + dUTP (R02331, EC 2.7.4.6). Catalysed by nucleoside-diphosphate kinase: CCM_07126.
Step 3: dUTP => dUMP. dUTP + H2O <=> dUMP + Diphosphate (R02100, EC 3.6.1.23). Catalysed by dUTP diphosphatase: CCM_05946.
Step 4: dUMP => dTMP. dUMP + 5,10-Methylenetetrahydrofolate <=> Dihydrofolate + dTMP (R02101, EC 2.1.1.45). Catalysed by thymidylate synthase: CCM_02881.
Step 5: dTMP => dTDP. ATP + dTMP <=> ADP + dTDP (R02094, EC 2.7.4.9). Catalysed by dTMP kinase: CCM_09396.
Step 6: dTDP <=> dTTP. ATP + dTDP <=> ADP + dTTP (R02093, EC 2.7.4.6). Catalysed by nucleoside-diphosphate kinase: CCM_07126.

## Pyrimidine ribonucleotide biosynthesis, UMP => UDP/UTP,CDP/CTP (module M00052, complete in this genome)
Step 1: UMP <=> UDP. ATP + UMP <=> ADP + UDP (R00158, EC 2.7.4.14). Catalysed by UMP-CMP kinase: CCM_01353, CCM_02335.
Step 2: UDP <=> UTP. ATP + UDP <=> ADP + UTP (R00156, EC 2.7.4.6). Catalysed by nucleoside-diphosphate kinase: CCM_07126.
Step 3: UTP => CTP. ATP + UTP + Ammonia <=> ADP + Orthophosphate + CTP (R00571, EC 6.3.4.2). Catalysed by CTP synthase: CCM_03686. Alternatively: ATP + UTP + L-Glutamine + H2O <=> ADP + Orthophosphate + CTP + L-Glutamate (R00573, EC 6.3.4.2). Catalysed by CTP synthase: CCM_03686.
Step 4: CTP <=> CDP. ATP + CDP <=> ADP + CTP (R00570, EC 2.7.4.6). Catalysed by nucleoside-diphosphate kinase: CCM_07126.

## Deoxyribonucleotide biosynthesis, ADP/GDP/CDP/UDP => dATP/dGTP/dCTP/dUTP (module M00053, complete in this genome)
Step 1: ADP => dADP. dADP + Thioredoxin disulfide + H2O <=> Thioredoxin + ADP (R02017, EC 1.17.4.1). Catalysed by ribonucleoside-diphosphate reductase subunit M1: CCM_01863; ribonucleoside-diphosphate reductase subunit M2: CCM_05761.
Step 2: dADP => dATP. ATP + dADP <=> ADP + dATP (R01137, EC 2.7.4.6). Catalysed by nucleoside-diphosphate kinase: CCM_07126.
Step 3: New starting compound: GDP => dGDP. dGDP + Thioredoxin disulfide + H2O <=> GDP + Thioredoxin (R02019, EC 1.17.4.1). Catalysed by ribonucleoside-diphosphate reductase subunit M1: CCM_01863; ribonucleoside-diphosphate reductase subunit M2: CCM_05761.
Step 4: dGDP => dGTP. ATP + dGDP <=> ADP + dGTP (R01857, EC 2.7.4.6). Catalysed by nucleoside-diphosphate kinase: CCM_07126.
Step 5: New starting compound: CDP => dCDP. dCDP + Thioredoxin disulfide + H2O <=> Thioredoxin + CDP (R02024, EC 1.17.4.1). Catalysed by ribonucleoside-diphosphate reductase subunit M1: CCM_01863; ribonucleoside-diphosphate reductase subunit M2: CCM_05761.
Step 6: dCDP <=> dCTP. ATP + dCDP <=> ADP + dCTP (R02326, EC 2.7.4.6). Catalysed by nucleoside-diphosphate kinase: CCM_07126.
Step 7: New starting compound: UDP => dUDP. Reaction R02018 (CCM_01863, CCM_05761), as in step 1 of module M00938.
Step 8: dUDP <=> dUTP. Reaction R02331 (CCM_07126), as in step 2 of module M00938.

## De novo pyrimidine biosynthesis, glutamine (+ PRPP) => UMP (module M00051, partly present)
Step 1: L-Glutamine => Carbamoyl phosphate. 2 ATP + L-Glutamine + HCO3- + H2O <=> 2 ADP + Orthophosphate + L-Glutamate + Carbamoyl phosphate (R00575, EC 6.3.5.5). Catalysed by carbamoyl-phosphate synthase large subunit: CCM_07055; carbamoyl-phosphate synthase small subunit: CCM_04127; carbamoyl-phosphate synthase / aspartate carbamoyltransferase: CCM_04128.
Step 2: Carbamoyl phosphate => N-Carbamoyl-L-aspartate. Carbamoyl phosphate + L-Aspartate <=> Orthophosphate + N-Carbamoyl-L-aspartate (R01397, EC 2.1.3.2). Catalysed by carbamoyl-phosphate synthase / aspartate carbamoyltransferase: CCM_04128.
Step 3: N-Carbamoyl-L-aspartate <=> (S)-Dihydroorotate. (S)-Dihydroorotate + H2O <=> N-Carbamoyl-L-aspartate (R01993, EC 3.5.2.3). Catalysed by dihydroorotase: CCM_08454.
Step 4: (S)-Dihydroorotate <=> Orotate. (S)-Dihydroorotate + Quinone <=> Orotate + Hydroquinone (R01868, EC 1.3.5.2). Catalysed by dihydroorotate dehydrogenase: CCM_07548.
Step 5: Orotate + 5-Phospho-alpha-D-ribose 1-diphosphate <=> Orotidine 5'-phosphate. Orotidine 5'-phosphate + Diphosphate <=> Orotate + 5-Phospho-alpha-D-ribose 1-diphosphate (R01870, EC 2.4.2.10). Catalysed by orotate phosphoribosyltransferase: CCM_04338; uridine monophosphate synthetase: CCM_05256.
Step 6: Orotidine 5'-phosphate => UMP. Orotidine 5'-phosphate <=> UMP + CO2 (R00965, EC 4.1.1.23). Catalysed by uridine monophosphate synthetase: CCM_05256.

## Further reactions
* 3-Oxopropanoate => 3-Hydroxypropanoate. 3-Hydroxypropanoate + NADP+ <=> 3-Oxopropanoate + NADPH + H+ (R09289, EC 1.1.1.-). Catalysed by 3-hydroxy acid dehydrogenase / malonic semialdehyde reductase: CCM_00435.
* Uracil => UMP. UMP + Diphosphate <=> Uracil + 5-Phospho-alpha-D-ribose 1-diphosphate (R00966, EC 2.4.2.9). Catalysed by uracil phosphoribosyltransferase: CCM_03945, CCM_02534.
* Uridine => UMP. ATP + Uridine <=> ADP + UMP (R00964, EC 2.7.1.48). Catalysed by uridine kinase: CCM_00401.
* Uracil <=> Pseudouridine 5'-phosphate. Uracil + D-Ribose 5-phosphate <=> Pseudouridine 5'-phosphate + H2O (R01055, EC 4.2.1.70). Catalysed by pseudouridylate synthase / pseudouridine kinase: CCM_06297.
* Uridine => UMP. UTP + Uridine <=> UDP + UMP (R00967). Catalysed by uridine kinase: CCM_00401.
* Uridine => UMP. GTP + Uridine <=> GDP + UMP (R00968, EC 2.7.1.48). Catalysed by uridine kinase: CCM_00401.
* Uridine => UMP. ITP + Uridine <=> IDP + UMP (R00970). Catalysed by uridine kinase: CCM_00401.
* Uridine => Uracil. Uridine + H2O <=> Uracil + D-Ribose (R01080, EC 3.2.2.3). Catalysed by uridine nucleosidase: CCM_09682.
* Uridine => UMP. dGTP + Uridine <=> dGDP + UMP (R01880). Catalysed by uridine kinase: CCM_00401.
* Uridine => UMP. dTTP + Uridine <=> dTDP + UMP (R02097). Catalysed by uridine kinase: CCM_00401.
* Uridine => UMP. dCTP + Uridine <=> dCDP + UMP (R02327). Catalysed by uridine kinase: CCM_00401.
* Uridine => UMP. dUTP + Uridine <=> dUDP + UMP (R02332). Catalysed by uridine kinase: CCM_00401.
* UDP => UMP. UDP + H2O <=> UMP + Orthophosphate (R00155, EC 3.6.1.5). Catalysed by Golgi apyrase: CCM_00441.
* dUMP => dUDP. ATP + dUMP <=> ADP + dUDP (R02098, EC 2.7.4.9). Catalysed by dTMP kinase: CCM_09396.
* dUMP => Deoxyuridine. dUMP + H2O <=> Deoxyuridine + Orthophosphate (R02102, EC 3.1.3.89). Catalysed by 5'-deoxynucleotidase: CCM_09313.
* dTMP => Thymidine. dTMP + H2O <=> Thymidine + Orthophosphate (R01569, EC 3.1.3.89). Catalysed by 5'-deoxynucleotidase: CCM_09313.
* dTDP => dTMP. dTDP + H2O <=> dTMP + Orthophosphate (R02092, EC 3.6.1.5). Catalysed by Golgi apyrase: CCM_00441.
* dTTP => dTDP. dTTP + H2O <=> dTDP + Orthophosphate (R02095, EC 3.6.1.5). Catalysed by Golgi apyrase: CCM_00441.
* dTTP => dTMP. dTTP + H2O <=> dTMP + Diphosphate (R11323, EC 3.6.1.-). Catalysed by nucleoside triphosphate pyrophosphatase: CCM_00107.
* UTP => UDP. UTP + H2O <=> UDP + Orthophosphate (R00159, EC 3.6.1.5). Catalysed by Golgi apyrase: CCM_00441.
* UTP => UMP. UTP + H2O <=> UMP + Diphosphate (R00662, EC 3.6.1.-). Catalysed by nucleoside triphosphate pyrophosphatase: CCM_00107.
* CTP => CMP. CTP + H2O <=> CMP + Diphosphate (R00515, EC 3.6.1.-). Catalysed by nucleoside triphosphate pyrophosphatase: CCM_00107.
* Cytidine => CMP. ATP + Cytidine <=> ADP + CMP (R00513, EC 2.7.1.48). Catalysed by uridine kinase: CCM_00401.
* Cytidine => CMP. UTP + Cytidine <=> UDP + CMP (R00516). Catalysed by uridine kinase: CCM_00401.
* CMP <=> CDP. ATP + CMP <=> ADP + CDP (R00512, EC 2.7.4.14). Catalysed by UMP-CMP kinase: CCM_01353, CCM_02335.
* CDP => CMP. CDP + H2O <=> CMP + Orthophosphate (R00514, EC 3.6.1.5). Catalysed by Golgi apyrase: CCM_00441.
* dCMP => dUMP. dCMP + H2O <=> dUMP + Ammonia (R01663, EC 3.5.4.12). Catalysed by dCMP deaminase: CCM_00279.
* dCMP => Deoxycytidine. dCMP + H2O <=> Deoxycytidine + Orthophosphate (R01664, EC 3.1.3.89). Catalysed by 5'-deoxynucleotidase: CCM_09313.
* dCMP <=> dCDP. ATP + dCMP <=> ADP + dCDP (R01665, EC 2.7.4.14). Catalysed by UMP-CMP kinase: CCM_01353, CCM_02335.
* 2'-Deoxy-5-hydroxymethylcytidine-5'-diphosphate => 2'-Deoxy-5-hydroxymethylcytidine-5'-triphosphate. 2'-Deoxy-5-hydroxymethylcytidine-5'-diphosphate + ATP <=> 2'-Deoxy-5-hydroxymethylcytidine-5'-triphosphate + ADP (R00139, EC 2.7.4.6). Catalysed by nucleoside-diphosphate kinase: CCM_07126.
* Deoxycytidine => Deoxyuridine. Deoxycytidine + H2O <=> Deoxyuridine + Ammonia (R02485, EC 3.5.4.5). Catalysed by cytidine deaminase: CCM_02297.
* Cytidine => CMP. GTP + Cytidine <=> GDP + CMP (R00517, EC 2.7.1.48). Catalysed by uridine kinase: CCM_00401.
* Cytidine => CMP. dATP + Cytidine <=> dADP + CMP (R01548). Catalysed by uridine kinase: CCM_00401.
* Cytidine => Uridine. Cytidine + H2O <=> Uridine + Ammonia (R01878, EC 3.5.4.5). Catalysed by cytidine deaminase: CCM_02297.
* Cytidine => CMP. dGTP + Cytidine <=> dGDP + CMP (R02091). Catalysed by uridine kinase: CCM_00401.
* Cytidine => CMP. dCTP + Cytidine <=> dCDP + CMP (R02371). Catalysed by uridine kinase: CCM_00401.
* Cytidine => CMP. dUTP + Cytidine <=> dUDP + CMP (R02372). Catalysed by uridine kinase: CCM_00401.
* CTP => CDP. CTP + H2O <=> CDP + Orthophosphate (R00569, EC 3.6.1.5). Catalysed by Golgi apyrase: CCM_00441.
* Pseudouridine => Pseudouridine 5'-phosphate. ATP + Pseudouridine <=> ADP + Pseudouridine 5'-phosphate (R03315, EC 2.7.1.83). Catalysed by pseudouridylate synthase / pseudouridine kinase: CCM_06297.

## Modules complete in this genome
* Pyrimidine ribonucleotide biosynthesis, UMP => UDP/UTP,CDP/CTP (M00052)
* Deoxyribonucleotide biosynthesis, ADP/GDP/CDP/UDP => dATP/dGTP/dCTP/dUTP (M00053)
* Pyrimidine deoxyribonucleotide biosynthesis, UDP => dTTP (M00938)
